Pathway: Valine, leucine and isoleucine biosynthesis - Mycobacterium paraterrae
KEGG pathway mpaa00290
Organism: Mycobacterium paraterrae (Prokaryotes > Bacteria > Actinomycetota > Mycobacterium)
Projected from a reference pathway through KEGG orthologs, so not all of it need apply to this organism.
Class: Metabolism > Amino acid metabolism

Valine/isoleucine biosynthesis, pyruvate => valine / 2-oxobutanoate => isoleucine (module M00019, complete in this genome)
(1) Pyruvate => (S)-2-Acetolactate. (S)-2-Acetolactate + CO2 <=> 2 Pyruvate (R00226, EC 2.2.1.6). Catalysed by acetolactate synthase I/II/III large subunit: MKK62_02710, alsS (MKK62_13220), MKK62_16505, MKK62_19820, MKK62_23020, MKK62_23895; acetolactate synthase I/III small subunit: ilvN (MKK62_16500).
(2) (S)-2-Acetolactate <=> 3-Hydroxy-3-methyl-2-oxobutanoic acid (R05071, EC 1.1.1.86). Catalysed by ketol-acid reductoisomerase: ilvC (MKK62_16495).
(3) 3-Hydroxy-3-methyl-2-oxobutanoic acid <=> (R)-2,3-Dihydroxy-3-methylbutanoate. (R)-2,3-Dihydroxy-3-methylbutanoate + NADP+ <=> 3-Hydroxy-3-methyl-2-oxobutanoic acid + NADPH + H+ (R04440, EC 1.1.1.86). Catalysed by ketol-acid reductoisomerase: ilvC.
- Alternative to steps 2-3: (S)-2-Acetolactate => (R)-2,3-Dihydroxy-3-methylbutanoate. (R)-2,3-Dihydroxy-3-methylbutanoate + NADP+ <=> (S)-2-Acetolactate + NADPH + H+ (R04439, EC 1.1.1.86). Catalysed by ketol-acid reductoisomerase: ilvC.
(4) (R)-2,3-Dihydroxy-3-methylbutanoate => 3-Methyl-2-oxobutanoic acid. (R)-2,3-Dihydroxy-3-methylbutanoate <=> 3-Methyl-2-oxobutanoic acid + H2O (R04441, EC 4.2.1.9). Catalysed by dihydroxy-acid dehydratase: ilvD (MKK62_23285).
(5) 3-Methyl-2-oxobutanoic acid => L-Valine. L-Valine + 2-Oxoglutarate <=> 3-Methyl-2-oxobutanoic acid + L-Glutamate (R01214, EC 2.6.1.42). Catalysed by branched-chain amino acid aminotransferase: MKK62_10360.
(6) New starting compound: 2-Oxobutanoate => (S)-2-Aceto-2-hydroxybutanoate. Pyruvate + 2-Oxobutanoate <=> (S)-2-Aceto-2-hydroxybutanoate + CO2 (R08648, EC 2.2.1.6). Catalysed by acetolactate synthase I/II/III large subunit: MKK62_02710, alsS, MKK62_16505, MKK62_19820, MKK62_23020, MKK62_23895; acetolactate synthase I/III small subunit: ilvN.
(7) (S)-2-Aceto-2-hydroxybutanoate <=> (R)-3-Hydroxy-3-methyl-2-oxopentanoate (R05069, EC 1.1.1.86). Catalysed by ketol-acid reductoisomerase: ilvC.
(8) (R)-3-Hydroxy-3-methyl-2-oxopentanoate <=> (R)-2,3-Dihydroxy-3-methylpentanoate. (R)-2,3-Dihydroxy-3-methylpentanoate + NADP+ <=> (R)-3-Hydroxy-3-methyl-2-oxopentanoate + NADPH + H+ (R05068, EC 1.1.1.86). Catalysed by ketol-acid reductoisomerase: ilvC.
(9) (R)-2,3-Dihydroxy-3-methylpentanoate => (S)-3-Methyl-2-oxopentanoic acid. (R)-2,3-Dihydroxy-3-methylpentanoate <=> (S)-3-Methyl-2-oxopentanoic acid + H2O (R05070, EC 4.2.1.9). Catalysed by dihydroxy-acid dehydratase: ilvD.
(10) (S)-3-Methyl-2-oxopentanoic acid => L-Isoleucine. L-Isoleucine + 2-Oxoglutarate <=> (S)-3-Methyl-2-oxopentanoic acid + L-Glutamate (R02199, EC 2.6.1.42). Catalysed by branched-chain amino acid aminotransferase: MKK62_10360.

Leucine biosynthesis, 2-oxoisovalerate => 2-oxoisocaproate (module M00432, complete in this genome)
(1) 3-Methyl-2-oxobutanoic acid + Acetyl-CoA => alpha-Isopropylmalate. alpha-Isopropylmalate + CoA <=> Acetyl-CoA + 3-Methyl-2-oxobutanoic acid + H2O (R01213, EC 2.3.3.13). Catalysed by 2-isopropylmalate synthase: leuA (MKK62_01060).
(2) alpha-Isopropylmalate <=> (2R,3S)-3-Isopropylmalate. alpha-Isopropylmalate <=> 2-Isopropylmaleate + H2O (R03968, EC 4.2.1.33). Catalysed by 3-isopropylmalate/(R)-2-methylmalate dehydratase large subunit: MKK62_08485, leuC (MKK62_16445); 3-isopropylmalate/(R)-2-methylmalate dehydratase small subunit: MKK62_08480, leuD (MKK62_16440). Then: (2R,3S)-3-Isopropylmalate <=> 2-Isopropylmaleate + H2O (R04001, EC 4.2.1.33). Catalysed by 3-isopropylmalate/(R)-2-methylmalate dehydratase large subunit: MKK62_08485, leuC; 3-isopropylmalate/(R)-2-methylmalate dehydratase small subunit: MKK62_08480, leuD.
(3) (2R,3S)-3-Isopropylmalate => 4-Methyl-2-oxopentanoate. (2R,3S)-3-Isopropylmalate + NAD+ <=> (2S)-2-Isopropyl-3-oxosuccinate + NADH + H+ (R04426, EC 1.1.1.85). Catalysed by 3-isopropylmalate dehydrogenase: MKK62_16480. Then: 4-Methyl-2-oxopentanoate + CO2 <=> (2S)-2-Isopropyl-3-oxosuccinate (R01652). Non-enzymatic.

Isoleucine biosynthesis, pyruvate => 2-oxobutanoate (module M00535, partly present)
(1) Pyruvate => (R)-2-Methylmalate. Reaction R07399. No gene is listed for this step.
(2) (R)-2-Methylmalate => 2-Methylmaleate. (R)-2-Methylmalate <=> 2-Methylmaleate + H2O (R03896, EC 4.2.1.35). Catalysed by 3-isopropylmalate/(R)-2-methylmalate dehydratase large subunit: MKK62_08485, leuC; 3-isopropylmalate/(R)-2-methylmalate dehydratase small subunit: MKK62_08480, leuD.
(3) 2-Methylmaleate => D-erythro-3-Methylmalate. 2-Methylmaleate + H2O <=> D-erythro-3-Methylmalate (R03898, EC 4.2.1.35). Catalysed by 3-isopropylmalate/(R)-2-methylmalate dehydratase large subunit: MKK62_08485, leuC; 3-isopropylmalate/(R)-2-methylmalate dehydratase small subunit: MKK62_08480, leuD.
(4) D-erythro-3-Methylmalate => 2-Oxobutanoate. 2-Oxobutanoate + CO2 + NADH + H+ <=> D-erythro-3-Methylmalate + NAD+ (R00994, EC 1.1.1.85). Catalysed by 3-isopropylmalate dehydrogenase: MKK62_16480.

Further reactions
- L-Threonine => 2-Oxobutanoate. L-Threonine <=> 2-Oxobutanoate + Ammonia (R00996, EC 4.3.1.19). Catalysed by threonine dehydratase: ilvA (MKK62_13310).
- 3-Methyl-2-oxobutanoic acid <=> L-Valine. L-Valine + Pyruvate <=> 3-Methyl-2-oxobutanoic acid + L-Alanine (R01215, EC 2.6.1.66). Catalysed by alanine-synthesizing transaminase: MKK62_22475.
- L-Leucine <=> 4-Methyl-2-oxopentanoate. L-Leucine + 2-Oxoglutarate <=> 4-Methyl-2-oxopentanoate + L-Glutamate (R01090, EC 2.6.1.42). Catalysed by branched-chain amino acid aminotransferase: MKK62_10360.

Modules complete in this genome
- Valine/isoleucine biosynthesis, pyruvate => valine / 2-oxobutanoate => isoleucine (M00019)
- Isoleucine biosynthesis, threonine => 2-oxobutanoate => isoleucine (M00570)
- Leucine biosynthesis, 2-oxoisovalerate => 2-oxoisocaproate (M00432)
